Nitrogen metabolism - Bartonella kosoy
KEGG pathway bky00910
Organism: Bartonella kosoy (Prokaryotes > Bacteria > Alphaproteobacteria > Bartonella)
Projected from a reference pathway through KEGG orthologs, so not all of it need apply to this organism.
Class: Metabolism > Energy metabolism

The biological process of the nitrogen cycle is a complex interplay among many microorganisms catalyzing different reactions, where nitrogen is found in various oxidation states ranging from +5 in nitrate to -3 in ammonia. The core nitrogen cycle involves four reduction pathways and two oxidation pathways. Nitrogen fixation is the process of reducing atmospheric molecular nitrogen to ammonia, a biologically useful reduced form incorporated into amino acids and other vital compounds. The ability of fixing atmospheric nitrogen by the nitrogenase enzyme complex is present in restricted prokaryotes (diazotrophs). The other reduction pathways are assimilatory nitrate reduction and dissimilatory nitrate reduction both for conversion to ammonia, and denitrification. Denitrification is a respiration in which nitrate or nitrite is reduced as a terminal electron acceptor under low oxygen or anoxic conditions, producing gaseous nitrogen compounds (N2, NO and N2O) to the atmosphere. The two oxidation pathways are nitrification and anaerobic ammonium oxidation (anammox). Nitrification is the oxidation of ammonia (NH3) with oxygen into nitrite followed by the oxidation of nitrite into nitrate. The first step is performed by ammonia-oxidizing microorganisms (e.g., Nitrosomonas and Nitrosococcus) and the second step by nitrite-oxidizing microorganisms (e.g., Nitrobacter). Anammox is a biochemical process of oxidizing ammonium (NH4+) into dinitrogen gas (N2) using nitrite as an electron acceptor. It occurs in the anammoxosome, a membrane bound compartment inside the cytoplasm, of anammox bacteria (e.g., Planctomycetes).

## Reactions
* Ammonia => L-Glutamine. ATP + L-Glutamate + Ammonia <=> ADP + Orthophosphate + L-Glutamine (R00253, EC 6.3.1.2). Catalysed by glutamine synthetase: glnA (D1093_03905), D1093_04625.
* L-Glutamate <=> Ammonia. L-Glutamate + NAD+ + H2O <=> 2-Oxoglutarate + Ammonia + NADH + H+ (R00243, EC 1.4.1.2). Catalysed by glutamate dehydrogenase: D1093_01025.
* CO2 => HCO3-. HCO3- + H+ <=> CO2 + H2O (R10092, EC 4.2.1.1). Catalysed by carbonic anhydrase: D1093_01020.

## Compounds on the reference map, across all species
Oxygen; CO2; Ammonia; L-Glutamate; Formate; L-Glutamine; Nitrite; Carbamoyl phosphate; Hydroxylamine; Nitrate; HCO3-; Formamide; Nitric oxide; Nitrogen; Nitrile; Nitrous oxide; Cyanate; Carbamate; Hydrazine; Nitroalkane

## Related pathways
* Arginine biosynthesis; Alanine, aspartate and glutamate metabolism; Cyanoamino acid metabolism; Glyoxylate and dicarboxylate metabolism; Methane metabolism; Other carbon fixation pathways
